Xanthomonas campestris pv. campestris WHRI 3834A
================================================

Carbohydrate-active enzymes of this genome, by CAZy family (locus or protein name [GenBank protein]).
Taxonomy ID: 340
Lineage: cellular organisms; Bacteria; Pseudomonadati; Pseudomonadota; Gammaproteobacteria; Lysobacterales; Lysobacteraceae; Xanthomonas; Xanthomonas campestris
Glycoside Hydrolases (GH) in 96 proteins; GlycosylTransferases (GT) in 50 proteins; Polysaccharide Lyases (PL) in 5 proteins; Carbohydrate Esterases (CE) in 8 proteins; Carbohydrate-Binding Modules (CBM) in 14 proteins

GH1 (1): ABQE74_018765 [XFC98388.1]
GH2 (4): ABQE74_020995 (GalB) [XFC98774.1]; ABQE74_005185 [XFC99811.1]; ABQE74_006330 [XFD00008.1]; ABQE74_010395 (GalA) [XFD00724.1]
GH3 (8): ABQE74_006325 [XFD00007.1]; ABQE74_014720 (fragment) [XFC97672.1]; ABQE74_019370 [XFC98498.1]; ABQE74_020925 [XFC98763.1]; ABQE74_015565 [XFC97822.1]; ABQE74_011170 [XFD00866.1]; ABQE74_010530 (NagZ) [XFD00749.1]; ABQE74_013000 [XFC97376.1]
GH5 (4): ABQE74_000145 [XFC98918.1]; ABQE74_013015 [XFC97379.1]; ABQE74_000140 [XFC98917.1]; ABQE74_000135 [XFD00759.1]
GH5+CBM2 (1): ABQE74_003315 [XFC99485.1]
GH5+CBM63 (1): ABQE74_003230 [XFC99475.1]
GH6 (1): ABQE74_003235 [XFD00784.1]
GH9 (1): ABQE74_008925 [XFD00467.1]
GH10 (1): ABQE74_021005 [XFC98776.1]
GH12 (2): ABQE74_004045 [XFC99616.1]; ABQE74_004040 [XFC99615.1]
GH13 (7): ABQE74_004150 [XFD00791.1]; ABQE74_000780 (TreS) [XFC99028.1]; ABQE74_002210 (TreY) [XFC99291.1]; ABQE74_008475 [XFD00388.1]; ABQE74_017320 [XFD00930.1]; ABQE74_008510 [XFD00394.1]; ABQE74_000775 [XFC99027.1]
GH15 (3): ABQE74_005615 [XFC99877.1]; ABQE74_015625 [XFC97834.1]; ABQE74_020345 [XFC98663.1]
GH16 (1): ABQE74_015030 [XFC97725.1]
GH18 (1): ABQE74_006340 [XFD00010.1]
GH20 (1): ABQE74_006335 [XFD00009.1]
GH23 (4): ABQE74_016095 [XFC97916.1]; ABQE74_003910 [XFC99591.1]; ABQE74_008025 [XFD00310.1]; ABQE74_009240 [XFD00526.1]
GH28 (2): ABQE74_003640 [XFC99541.1]; ABQE74_009545 [XFD00582.1]
GH29 (2): ABQE74_014715 [XFC97671.1]; ABQE74_006345 [XFD00011.1]
GH30 (2): ABQE74_016735 [XFC98024.1]; ABQE74_015630 [XFC97835.1]
GH31 (1): ABQE74_012905 [XFC97359.1]
GH33 (1): ABQE74_006245 [XFC99993.1]
GH35 (3): ABQE74_006310 [XFD00005.1]; ABQE74_008820 [XFD00449.1]; ABQE74_012895 (GalD) [XFD00882.1]
GH37 (1): ABQE74_003265 (TreA) [XFC99478.1]
GH39 (1): ABQE74_020250 [XFC98644.1]
GH43 (2): ABQE74_008860 [XFD00845.1]; ABQE74_021025 [XFC98779.1]
GH43+CBM91 (4): ABQE74_000865 [XFC99043.1]; ABQE74_015085 [XFC97735.1]; ABQE74_020710 [XFC98725.1]; ABQE74_020920 [XFD00980.1]
GH51 (1): ABQE74_015015 [XFC97722.1]
GH53 (2): ABQE74_010400 [XFD00725.1]; ABQE74_003050 [XFC99442.1]
GH67 (1): ABQE74_020905 [XFC98760.1]
GH73 (1): ABQE74_013870 (FlgJ) [XFC97524.1]
GH74 (1): ABQE74_012885 [XFC97357.1]
GH77 (1): ABQE74_002205 [XFC99290.1]
GH84 (1): ABQE74_014675 [XFC97664.1]
GH92 (4): ABQE74_006315 [XFD00006.1]; ABQE74_015610 [XFC97831.1]; ABQE74_004230 [XFC99648.1]; ABQE74_021620 [XFC98872.1]
GH94 (1): ABQE74_020775 [XFD00977.1]
GH95 (1): ABQE74_012910 [XFC97360.1]
GH97 (2): ABQE74_005180 [XFC99810.1]; ABQE74_008495 [XFD00391.1]
GH103 (2): ABQE74_021260 [XFC98814.1]; ABQE74_003645 (MltB) [XFC99542.1]
GH113 (1): ABQE74_017670 [XFC98190.1]
GH121 (1): ABQE74_008855 [XFD00454.1]
GH125 (1): ABQE74_006320 [XFD00816.1]
GH144 (1): ABQE74_009855 [XFD00639.1]
GH146 (1): ABQE74_008880 [XFD00458.1]
GH158 (1): ABQE74_017370 [XFC98138.1]
GH186 (1): ABQE74_021190 [XFC98807.1]
GHnc (4): ABQE74_018205 [XFC98287.1]; ABQE74_008435 [XFD00840.1]; ABQE74_014765 [XFD00908.1]; ABQE74_002405 [XFC99327.1]
GT1 (2): ABQE74_008660 [XFD00419.1]; ABQE74_019640 [XFC98543.1]
GT2 (11): ABQE74_019570 [XFC98530.1]; ABQE74_017680 [XFC98191.1]; ABQE74_017690 [XFC98193.1]; ABQE74_003345 (MdoH) [XFC99491.1]; ABQE74_012490 [XFC97285.1]; ABQE74_006475 [XFD00819.1]; ABQE74_018610 [XFC98360.1]; ABQE74_019005 [XFC98428.1]; ABQE74_008650 [XFD00417.1]; ABQE74_020375 [XFC98669.1]; ABQE74_018015 [XFD00939.1]
GT2+GT2 (1): ABQE74_013790 [XFC97510.1]
GT2+GTnc (1): ABQE74_006120 [XFC99971.1]
GT4 (8): ABQE74_012525 [XFC97292.1]; ABQE74_018055 [XFC98260.1]; ABQE74_018075 [XFC98263.1]; ABQE74_004240 [XFC99650.1]; ABQE74_016215 [XFC97930.1]; ABQE74_012520 [XFC97291.1]; ABQE74_008595 [XFD00407.1]; ABQE74_018755 [XFC98386.1]
GT5 (1): ABQE74_002190 (GlgA) [XFC99288.1]
GT9 (1): ABQE74_016055 [XFC97909.1]
GT19 (1): ABQE74_010955 (LpxB) [XFC97016.1]
GT20 (2): ABQE74_005610 (OtsA) [XFC99876.1]; ABQE74_005855 (GgpS) [XFC99922.1]
GT25 (1): ABQE74_001130 [XFC99094.1]
GT26 (1): ABQE74_008620 [XFD00411.1]
GT28 (1): ABQE74_017445 (MurG) [XFD00934.1]
GT30 (1): ABQE74_004255 (WaaA) [XFC99653.1]
GT32 (1): ABQE74_008950 [XFD00472.1]
GT41 (1): ABQE74_016690 [XFC98015.1]
GT51 (4): ABQE74_006470 (MtgA) [XFD00034.1]; ABQE74_015780 (PbpC) [XFD00919.1]; ABQE74_006125 (MrcB) [XFC99972.1]; ABQE74_004820 [XFC99748.1]
GT70 (1): ABQE74_008610 [XFD00409.1]
GT84+GH189+GH94 (1): ABQE74_014525 [XFC97637.1]
GT94 (1): ABQE74_008600 [XFD00408.1]
GT119 (2): ABQE74_017450 (FtsW) [XFC98151.1]; ABQE74_003580 (RodA) [XFC99534.1]
GT121 (2): ABQE74_004245 [XFC99651.1]; ABQE74_019010 [XFC98429.1]
GTnc (4): ABQE74_012330 [XFC97256.1]; ABQE74_003975 [XFC99603.1]; ABQE74_003145 [XFC99460.1]; ABQE74_017720 [XFC98199.1]
PL1 (3): ABQE74_017865 [XFC98226.1]; ABQE74_017870 [XFC98227.1]; ABQE74_006730 [XFD00075.1]
PL3 (1): ABQE74_014875 [XFC97699.1]
PL10 (1): ABQE74_000640 (PelA) [XFC99005.1]
CE4 (1): ABQE74_001545 [XFC99173.1]
CE8 (1): ABQE74_000635 [XFC99004.1]
CE9 (1): ABQE74_003890 (NagA) [XFC99587.1]
CE11 (1): ABQE74_017415 (LpxC) [XFC98145.1]
CE12 (2): ABQE74_000895 [XFC99049.1]; ABQE74_000830 [XFC99036.1]
CE20 (2): ABQE74_020910 [XFC98761.1]; ABQE74_012890 [XFC97358.1]
CBM48+GH13 (5): ABQE74_000785 (GlgB) [XFC99029.1]; ABQE74_002200 (TreZ) [XFC99289.1]; ABQE74_002220 (GlgX) [XFC99293.1]; ABQE74_005470 (GlgX) [XFC99851.1]; ABQE74_002195 [XFD00774.1]
CBM50 (3): ABQE74_012675 [XFC97320.1]; ABQE74_019035 [XFC98434.1]; ABQE74_019215 [XFC98468.1]